MapMan bin: RNA processing > RNA chaperone activities > RNA chaperone (RZ1)
Species: Arabidopsis thaliana
Database: MapMan bin assignment (PLAZA 5.0)
Identifier: 16.7.2
Parent bin: RNA processing > RNA chaperone activities

Genes assigned to this bin (2):
- ATRZ-1A (RNA-binding (RRM/RBD/RNP motifs) family protein with retrovirus zinc finger-like domain-containing protein)
- AtRZ-1c (RNA-binding (RRM/RBD/RNP motifs) family protein with retrovirus zinc finger-like domain-containing protein)
